A KEGG organism pathway
Organism: Abyssicoccus albus (Prokaryotes > Bacteria > Bacilli > Abyssicoccus)
The steps and any description are KEGG's general ones. This genome's genes are matched to them by orthology.

Reaction sequence 1:
1) Pyruvate + Thiamin diphosphate => 2-(alpha-Hydroxyethyl)thiamine diphosphate. Pyruvate + Thiamin diphosphate <=> 2-(alpha-Hydroxyethyl)thiamine diphosphate + CO2 (R00014, EC 1.2.4.1). Catalysed by pyruvate dehydrogenase E1 component subunit alpha: BVH56_02890; pyruvate dehydrogenase E1 component subunit beta: BVH56_02895.
2) 2-(alpha-Hydroxyethyl)thiamine diphosphate + Enzyme N6-(lipoyl)lysine <=> [Dihydrolipoyllysine-residue acetyltransferase] S-acetyldihydrolipoyllysine + Thiamin diphosphate (R03270, EC 1.2.4.1). Catalysed by pyruvate dehydrogenase E1 component subunit alpha: BVH56_02890; pyruvate dehydrogenase E1 component subunit beta: BVH56_02895.
3) [Dihydrolipoyllysine-residue acetyltransferase] S-acetyldihydrolipoyllysine => Acetyl-CoA + Enzyme N6-(dihydrolipoyl)lysine. Acetyl-CoA + Enzyme N6-(dihydrolipoyl)lysine <=> CoA + [Dihydrolipoyllysine-residue acetyltransferase] S-acetyldihydrolipoyllysine (R02569, EC 2.3.1.12). Catalysed by pyruvate dehydrogenase E2 component (dihydrolipoyllysine-residue acetyltransferase): BVH56_02900.
Alternative to steps 1-3: Pyruvate => Acetyl-CoA. Pyruvate + CoA + NAD+ <=> Acetyl-CoA + CO2 + NADH + H+ (R00209, EC 1.2.1.104). Catalysed by pyruvate dehydrogenase E1 component subunit alpha: BVH56_02890; pyruvate dehydrogenase E1 component subunit beta: BVH56_02895; dihydrolipoyl dehydrogenase: BVH56_02905; pyruvate dehydrogenase E2 component (dihydrolipoyllysine-residue acetyltransferase): BVH56_02900.
4) Enzyme N6-(dihydrolipoyl)lysine <=> Enzyme N6-(lipoyl)lysine. Enzyme N6-(dihydrolipoyl)lysine + NAD+ <=> Enzyme N6-(lipoyl)lysine + NADH + H+ (R07618, EC 1.8.1.4). Catalysed by dihydrolipoyl dehydrogenase: BVH56_02905.

Reaction sequence 2:
1) Glycine + Lipoylprotein <=> [Protein]-S8-aminomethyldihydrolipoyllysine + CO2 (R03425, EC 1.4.4.2). Catalysed by glycine cleavage system P protein (glycine dehydrogenase) subunit 1: BVH56_03780; glycine cleavage system P protein (glycine dehydrogenase) subunit 2: BVH56_03785.
2) [Protein]-S8-aminomethyldihydrolipoyllysine + Tetrahydrofolate <=> Dihydrolipoylprotein + 5,10-Methylenetetrahydrofolate + Ammonia (R04125, EC 2.1.2.10). Catalysed by glycine cleavage system T protein (aminomethyltransferase): BVH56_03775.
3) Dihydrolipoylprotein <=> Lipoylprotein. Dihydrolipoylprotein + NAD+ <=> Lipoylprotein + NADH + H+ (R03815, EC 1.8.1.4). Catalysed by dihydrolipoyl dehydrogenase: BVH56_02905.
4) From the substrate of step 2: Glycine + Tetrahydrofolate => Ammonia + 5,10-Methylenetetrahydrofolate. Glycine + Tetrahydrofolate + NAD+ <=> 5,10-Methylenetetrahydrofolate + Ammonia + CO2 + NADH + H+ (R01221, EC 1.4.1.27). Catalysed by glycine cleavage system P protein (glycine dehydrogenase) subunit 1: BVH56_03780; glycine cleavage system P protein (glycine dehydrogenase) subunit 2: BVH56_03785; dihydrolipoyl dehydrogenase: BVH56_02905; glycine cleavage system T protein (aminomethyltransferase): BVH56_03775; glycine cleavage system H protein: BVH56_06840.

Reaction sequence 3:
1) Octanoyl-[acp] => [Glycine cleavage system H]-N6-octanoyl-L-lysine. Octanoyl-[acp] + Glycine cleavage system H <=> [Glycine cleavage system H]-N6-octanoyl-L-lysine + Acyl-carrier protein (R12428, EC 2.3.1.181). Catalysed by lipoyl(octanoyl) transferase: BVH56_03795.
2) [Glycine cleavage system H]-N6-octanoyl-L-lysine => Dihydrolipoylprotein. [Glycine cleavage system H]-N6-octanoyl-L-lysine + [Fe-S] cluster scaffold protein carrying a [4Fe-4S]2+ cluster + 2 S-Adenosyl-L-methionine + 2 Reduced [2Fe-2S] ferredoxin + 8 H+ <=> Dihydrolipoylprotein + [Fe-S] cluster scaffold protein + 2 Hydrogen sulfide + 4 Fe2+ + 2 L-Methionine + 2 5'-Deoxyadenosine + 2 Oxidized [2Fe-2S] ferredoxin (R12424, EC 2.8.1.8). Catalysed by lipoyl synthase: BVH56_06735.
3) Dihydrolipoylprotein => Enzyme N6-(dihydrolipoyl)lysine. Dihydrolipoylprotein + Lipoyl-carrier protein E2 <=> Glycine cleavage system H + Enzyme N6-(dihydrolipoyl)lysine (R12432, EC 2.3.1.204). Catalysed by lipoyl-[GcvH]:protein N-lipoyltransferase: BVH56_01115.

Further reactions:
[Lipoyl-carrier protein E2]-N6-octanoyl-L-lysine => Enzyme N6-(dihydrolipoyl)lysine. [Lipoyl-carrier protein E2]-N6-octanoyl-L-lysine + [Fe-S] cluster scaffold protein carrying a [4Fe-4S]2+ cluster + 2 S-Adenosyl-L-methionine + 2 Reduced [2Fe-2S] ferredoxin + 8 H+ <=> Enzyme N6-(dihydrolipoyl)lysine + [Fe-S] cluster scaffold protein + 2 Hydrogen sulfide + 4 Fe2+ + 2 L-Methionine + 2 5'-Deoxyadenosine + 2 Oxidized [2Fe-2S] ferredoxin (R12423, EC 2.8.1.8). Catalysed by lipoyl synthase: BVH56_06735.
2-Oxoglutarate + Thiamin diphosphate => 3-Carboxy-1-hydroxypropyl-ThPP. 2-Oxoglutarate + Thiamin diphosphate <=> 3-Carboxy-1-hydroxypropyl-ThPP + CO2 (R00621, EC 1.2.4.2). Catalysed by 2-oxoglutarate dehydrogenase E1 component: BVH56_04385.
3-Carboxy-1-hydroxypropyl-ThPP + Enzyme N6-(lipoyl)lysine <=> [Dihydrolipoyllysine-residue succinyltransferase] S-succinyldihydrolipoyllysine + Thiamin diphosphate (R03316, EC 1.2.4.2). Catalysed by 2-oxoglutarate dehydrogenase E1 component: BVH56_04385.
[Dihydrolipoyllysine-residue succinyltransferase] S-glutaryldihydrolipoyllysine => Enzyme N6-(dihydrolipoyl)lysine + Glutaryl-CoA. Glutaryl-CoA + Enzyme N6-(dihydrolipoyl)lysine <=> CoA + [Dihydrolipoyllysine-residue succinyltransferase] S-glutaryldihydrolipoyllysine (R02571, EC 2.3.1.61). Catalysed by 2-oxoglutarate dehydrogenase E2 component (dihydrolipoamide succinyltransferase): BVH56_04390.
[Dihydrolipoyllysine-residue succinyltransferase] S-succinyldihydrolipoyllysine => Succinyl-CoA + Enzyme N6-(dihydrolipoyl)lysine. Succinyl-CoA + Enzyme N6-(dihydrolipoyl)lysine <=> CoA + [Dihydrolipoyllysine-residue succinyltransferase] S-succinyldihydrolipoyllysine (R02570, EC 2.3.1.61). Catalysed by 2-oxoglutarate dehydrogenase E2 component (dihydrolipoamide succinyltransferase): BVH56_04390.
(R)-Lipoate => Lipoyl-AMP. ATP + (R)-Lipoate <=> Diphosphate + Lipoyl-AMP (R07770, EC 6.3.1.20). Catalysed by lipoate---protein ligase: BVH56_01205.
Octanoic acid => [Lipoyl-carrier protein E2]-N6-octanoyl-L-lysine. ATP + Octanoic acid + Lipoyl-carrier protein E2 <=> [Lipoyl-carrier protein E2]-N6-octanoyl-L-lysine + AMP + Diphosphate (R12429, EC 6.3.1.20). Catalysed by lipoate---protein ligase: BVH56_01205.
(R)-Lipoate => Lipoylprotein. ATP + (R)-Lipoate + Glycine cleavage system H <=> Lipoylprotein + AMP + Diphosphate (R12433, EC 6.3.1.20). Catalysed by lipoate---protein ligase: BVH56_01205.
Dihydrolipoate => Dihydrolipoyl-AMP. ATP + Dihydrolipoate <=> Dihydrolipoyl-AMP + Diphosphate (R12434). Catalysed by lipoate---protein ligase: BVH56_01205.
(R)-Lipoate => Enzyme N6-(lipoyl)lysine. ATP + (R)-Lipoate + Lipoyl-carrier protein E2 <=> Enzyme N6-(lipoyl)lysine + AMP + Diphosphate (R12449, EC 6.3.1.20). Catalysed by lipoate---protein ligase: BVH56_01205.

This pathway is Lipoic acid metabolism - Abyssicoccus albus.
KEGG pathway sbac00785
Class: Metabolism > Metabolism of cofactors and vitamins

Modules complete in this genome:
Glycine cleavage system (M00621)
Pyruvate oxidation, pyruvate => acetyl-CoA (M00307)
Lipoic acid biosynthesis, animals and bacteria, octanoyl-ACP => dihydrolipoyl-H => dihydrolipoyl-E2 (M00883)
